# Chromatin organisation > post-translational histone modification > histone deacetylation > HD1 histone deacetylase family > class-I histone deacetylase activities > SNL-HDA19 histone deacetylase complex > associated component SAP18

Organism: Sequoiadendron giganteum
Source: MapMan bin assignment (PLAZA 5.0)

Genes assigned to this bin (1):
- SEGI_23012

Identifier: 12.3.2.1.1.2.3
Parent bin: Chromatin organisation > post-translational histone modification > histone deacetylation > HD1 histone deacetylase family > class-I histone deacetylase activities > SNL-HDA19 histone deacetylase complex
